Organism: Nocardioides gansuensis. Proteins placed by automatic annotation (unreviewed entries).

Sub-pathway: alpha-ribazole from 5,6-dimethylbenzimidazole
Step 1 of 2: nicotinate-nucleotide--dimethylbenzimidazole phosphoribosyltransferase (EC 2.4.2.21). Genes: cobT (DDE18_01730, A0A2T8FF93)
  5,6-dimethylbenzimidazole + nicotinate beta-D-ribonucleotide = alpha-ribazole 5'-phosphate + nicotinate + H(+) [RHEA:11196]

Pathway: alpha-ribazole biosynthesis (nucleoside biosynthesis) in Nocardioides gansuensis.
